Organism: Canis lupus familiaris

Receptors in cell-cell communication lists:
ADGRE5: listed by ConnectomeDB2025; inferred from the human pair; PMID 12417446, 9064337

Ligand: CD55